Pyrimidine degradation in Desulfosarcina alkanivorans PL12

Genome GCF_009688945.1 (Thermodesulfobacteriota); 5 of 7 orthologous groups present.

- PncA, Ureidoacrylate amidohydrolase (COG1335; EC 3.5.1.110): DSCA_RS17430 (WP_167527837.1, 569 aa), DSCA_RS17625 (WP_155317671.1, 173 aa), DSCA_RS23575 (WP_155318778.1, 231 aa), DSCA_RS23890 (WP_155318836.1, 204 aa), DSCA_RS23935 (WP_155318845.1, 179 aa), DSCA_RS26370 (WP_155319283.1, 225 aa), DSCA_RS26380 (WP_155319284.1, 271 aa)
- RidA, Enamine deaminase RidA (COG0251; EC 3.5.99.10): DSCA_RS08985 (WP_155316111.1, 131 aa), DSCA_RS12830 (WP_155316805.1, 127 aa), DSCA_RS16470 (WP_155317461.1, 125 aa), DSCA_RS27165 (WP_155319426.1, 128 aa)
- NfnB, Malonic semialdehyde reductase (COG0778; EC 1.1.1.298): DSCA_RS08270 (WP_155315978.1, 181 aa), DSCA_RS09355 (WP_155316177.1, 201 aa), DSCA_RS11740 (WP_155316613.1, 314 aa), DSCA_RS12210 (WP_155316698.1, 276 aa), DSCA_RS12950 (WP_155316828.1, 177 aa), DSCA_RS15685 (WP_155317319.1, 499 aa), DSCA_RS19645 (WP_155318044.1, 245 aa), DSCA_RS24040 (WP_155318864.1, 221 aa), DSCA_RS31285 (WP_269434699.1, 259 aa)
- RutF, NADH-flavin reductase (COG1853; EC 1.5.1.42): DSCA_RS02155 (WP_155314866.1, 157 aa), DSCA_RS32275 (WP_197904782.1, 267 aa)
- UraA, Xanthine/uracil permease (COG2233): DSCA_RS17035 (WP_155317566.1, 439 aa)
Not found in this genome: SsuD (COG2141), YdfG (COG4221)
